A KEGG organism pathway
Organism: Vidua chalybeata (village indigobird) (Eukaryotes > Animals > Birds > Passeriformes)
Genes are placed on KEGG's reference pathway by orthology. The organism may not use every step.
Only part of this genome's gene assignments is listed here.

Interactions and regulation (reference wiring, genes placed by orthology):
  Key: -> activation, -| inhibition, => induced expression, =| repressed expression, --- binding, -+- dissociation, ..> indirect effect, -/- lost interaction, ... state change.
  MFNG/LFNG/RFNG -> NOTCH1/NOTCH2 (inhibition)
  NOTCH1/NOTCH2 is linked to RBPJ/RBPJL via Notch intracellular domain
  RBPJ/RBPJL => HES1/HES4; HEY2/HEY1/HEYL
  RBPJ/RBPJL --- SNW1
  DLL1/DLL4 -> NOTCH1/NOTCH2
  JAG1 -> NOTCH1/NOTCH2 (inhibition)
  ADAM17 -> NOTCH1/NOTCH2
  NUMB -| NOTCH1/NOTCH2
  ITCH -| NOTCH1/NOTCH2 (ubiquitination)
  the complex of APH1A/128802441 [APH1] + PSEN1/PSEN2 + NCSTN -> NOTCH1/NOTCH2
  EP300 group (EP300, CREBBP, KAT2B, KAT2A) -> RBPJ/RBPJL
  DVL3/DVL1 -| NOTCH1/NOTCH2
  SPEN -| RBPJ/RBPJL
  the complex of HDAC2/HDAC1 + CTBP1/CTBP2/128795625 [CTBP] -| RBPJ/RBPJL
  HES1/HES4 -| RBPJ/RBPJL
  HDAC2/HDAC1 -| RBPJ/RBPJL
  the complex of HDAC2/HDAC1 + NCOR2 -| RBPJ/RBPJL

Genes:
  DVL3 (128792699): segment polarity protein dishevelled [K02353]
  DVL1 (128798788): segment polarity protein dishevelled [K02353]
  NOTCH1 (128798554): Notch 1 [K02599]
  CTBP1 (128786657): C-terminal binding protein [K04496; EC 1.1.1.428]
  CTBP2 (128791168): C-terminal binding protein [K04496; EC 1.1.1.428]
  128795625: C-terminal binding protein [K04496; EC 1.1.1.428]
  EP300 (128788114): E1A/CREB-binding protein [K04498; EC 2.3.1.48]
  CREBBP (128796023): E1A/CREB-binding protein [K04498; EC 2.3.1.48]
  PSEN1 (128789320): presenilin 1 [K04505; EC 3.4.23.-]
  PSEN2 (128785718): presenilin 2 [K04522; EC 3.4.23.-]
  ITCH (128796771): E3 ubiquitin-protein ligase Itchy [K05632; EC 2.3.2.26]
  MFNG (128788841): fringe [K05948; EC 2.4.1.222]
  LFNG (128796407): fringe [K05948; EC 2.4.1.222]
  RFNG (128797513): fringe [K05948; EC 2.4.1.222]
  DLL1 (128785554): delta [K06051]
  DLL4 (128790144): delta [K06051]
  JAG1 (128786157): jagged-1 [K06052]
  RBPJ (128786696): recombining binding protein suppressor of hairless [K06053]
  RBPJL (128796878): recombining binding protein suppressor of hairless [K06053]
  HES1 (128792865): hairy and enhancer of split 1 [K06054]
  HES4 (128798879): hairy and enhancer of split 1 [K06054]
  NUMB (128789319): numb [K06057]
  ADAM17 (128785032): disintegrin and metalloproteinase domain-containing protein 17 [K06059; EC 3.4.24.86]
  KAT2B (128791585): histone acetyltransferase [K06062; EC 2.3.1.48]
  KAT2A (128800085): histone acetyltransferase [K06062; EC 2.3.1.48]
  SNW1 (128790128): SNW domain-containing protein 1 [K06063]
  NCOR2 (128797436): nuclear receptor co-repressor 2 [K06065]
  HDAC2 (128786024): histone deacetylase 1/2 [K06067; EC 3.5.1.98]
  HDAC1 (128799886): histone deacetylase 1/2 [K06067; EC 3.5.1.98]
  NCSTN (128801131): nicastrin [K06171]
  APH1A (128801150): gamma-secretase subunit APH-1 [K06172]
  128802441: gamma-secretase subunit APH-1 [K06172]
  HEY2 (128786051): hairy and enhancer of split related with YRPW motif [K09091]
  HEY1 (128789027): hairy and enhancer of split related with YRPW motif [K09091]
  HEYL (128799815): hairy and enhancer of split related with YRPW motif [K09091]
  NOTCH2 (128792042): Notch 2 [K20994]
  SPEN (128798765): Msx2-interacting protein [K25100]

Name of this pathway: Notch signaling pathway - Vidua chalybeata (village indigobird)
KEGG pathway vcha04330
Class: Environmental Information Processing > Signal transduction
